MapMan bin: Cytoskeleton organisation > microtubular network > microtubule dynamics > microtubule (MT) plus-end-tracking > MT plus-end-tracking protein (SPR1)
Species: Oryza brachyantha
Database: MapMan bin assignment (PLAZA 5.0)
Identifier: 20.1.5.1.3
Parent bin: Cytoskeleton organisation > microtubular network > microtubule dynamics > microtubule (MT) plus-end-tracking

Genes assigned to this bin (4):
LOC102701497, LOC102706697, LOC102722751, OB04G29550
